Proline degradation in Fusobacterium nucleatum sub nucleatum ATCC 25586

Genome GCF_003019295.1 (Fusobacteriota); 1 of 2 orthologous groups present.

- AdhE, Succinate-semialdehyde dehydrogenase (COG1012; EC 1.2.1.16): C7Y58_RS01805 (WP_011016128.1, 480 aa), C7Y58_RS05350 (WP_005903237.1, 491 aa)
Not found in this genome: PutA (COG0506)
